Pathway: Integrated stress response (ISR) signaling pathway - Acetobacter vaccinii
KEGG pathway acek04156
Organism: Acetobacter vaccinii (Prokaryotes > Bacteria > Alphaproteobacteria > Acetobacter)
Derived from the reference map by orthology, which does not show that the pathway is active here.
Only part of this genome's gene assignments is listed here.
Class: Cellular Processes > Cell growth and death

Genes
dnaK (FLP30_02450): molecular chaperone DnaK [K04043]
groL (FLP30_09480): chaperonin GroEL [K04077; EC 5.6.1.7]
htpG (FLP30_06620): molecular chaperone HtpG [K04079]
